Organism: Porticoccaceae bacterium LTM1, genome GCA_030252795.1 (Gammaproteobacteria); 14 of 15 orthologous groups of one pathway present.

- AccA, Acetyl-CoA carboxylase alpha subunit (COG0825; EC 6.4.1.2): QP938_05135 (WIO75297.1, 318 aa)
  hydrogencarbonate + acetyl-CoA + ATP = malonyl-CoA + ADP + phosphate + H(+)
- AccB, Biotin carboxyl carrier protein (COG0511): QP938_01890 (WIO74676.1, 601 aa), QP938_04965 (WIO75263.1, 596 aa), QP938_12315 (WIO74072.1, 153 aa)
- AccC, Biotin carboxylase (COG0439; EC 6.3.4.14): QP938_01885 (WIO74675.1, 471 aa), QP938_12320 (WIO74073.1, 446 aa)
  N(6)-biotinyl-L-lysyl-[protein] + hydrogencarbonate + ATP = N(6)-carboxybiotinyl-L-lysyl-[protein] + ADP + phosphate + H(+)
- AccD, Acetyl-CoA carboxylase beta subunit (COG0777; EC 6.4.1.2): QP938_06995 (WIO73062.1, 294 aa)
  hydrogencarbonate + acetyl-CoA + ATP = malonyl-CoA + ADP + phosphate + H(+)
- FabD, Malonyl CoA-acyl carrier protein transacylase (COG0331; EC 2.3.1.39): QP938_00130 (WIO74345.1, 347 aa), QP938_06110 (WIO75475.1, 311 aa)
  holo-[ACP] + malonyl-CoA = malonyl-[ACP] + CoA
- FabH, 3-oxoacyl-[acyl-carrier-protein] synthase III (COG0332; EC 2.3.1.41;EC 2.3.1.180): QP938_08365 (WIO73319.1, 316 aa)
  a fatty acyl-[ACP] + malonyl-[ACP] + H(+) = a 3-oxoacyl-[ACP] + holo-[ACP] + CO2; malonyl-[ACP] + acetyl-CoA + H(+) = 3-oxobutanoyl-[ACP] + CO2 + CoA
- FabG, 3-oxoacyl-[acyl-carrier-protein] reductase (COG1028; EC 1.1.1.100): QP938_02460 (WIO74788.1, 259 aa), QP938_03290 (WIO74941.1, 248 aa), QP938_05370 (WIO75339.1, 230 aa), QP938_06115 (WIO75476.1, 247 aa), QP938_08320 (WIO73311.1, 251 aa), QP938_10960 (WIO73808.1, 259 aa), QP938_11505 (WIO73913.1, 255 aa)
  a (3R)-hydroxyacyl-[ACP] + NADP(+) = a 3-oxoacyl-[ACP] + NADPH + H(+)
- FabA, 3-hydroxymyristoyl/3-hydroxydecanoyl-[acyl carrier protein] dehydratase (COG0764; EC 4.2.1.59): QP938_05105 (WIO75291.1, 144 aa), QP938_10305 (WIO73684.1, 175 aa)
  a (3R)-hydroxyacyl-[ACP] = a (2E)-enoyl-[ACP] + H2O
- FabB, 3-oxoacyl-[acyl-carrier-protein] synthase (COG0304; EC 2.3.1.41): QP938_10200 (WIO73664.1, 405 aa), QP938_13125 (WIO74225.1, 632 aa)
  a fatty acyl-[ACP] + malonyl-[ACP] + H(+) = a 3-oxoacyl-[ACP] + holo-[ACP] + CO2
- PaaJ, Acetyl-CoA acetyltransferase (COG0183; EC 2.3.1.9): QP938_06820 (WIO73030.1, 392 aa), QP938_10625 (WIO73744.1, 392 aa), QP938_11660 (WIO73944.1, 401 aa)
  2 acetyl-CoA = acetoacetyl-CoA + CoA
- FadB, 3-hydroxyacyl-CoA dehydrogenase (COG1250; EC 1.1.1.35): QP938_06825 (WIO73031.1, 713 aa), QP938_11645 (WIO73941.1, 508 aa)
  a (3S)-3-hydroxyacyl-CoA + NAD(+) = a 3-oxoacyl-CoA + NADH + H(+)
- CaiD, Enoyl-CoA hydratase/carnithine racemase (COG1024; EC 4.2.1.17;EC 4.2.1.149): QP938_02120 (WIO74721.1, 265 aa), QP938_06825 (WIO73031.1, 713 aa), QP938_11495 (WIO73911.1, 275 aa), QP938_11635 (WIO73939.1, 259 aa), QP938_11640 (WIO73940.1, 263 aa), QP938_11990 (WIO74008.1, 371 aa)
  (1) a 4-saturated-(3S)-3-hydroxyacyl-CoA = a (3E)-enoyl-CoA + H2O. (2) a (3S)-3-hydroxyacyl-CoA = a (2E)-enoyl-CoA + H2O; (R)-carnitinyl-CoA = crotonobetainyl-CoA + H2O
- CaiA, Acyl-CoA dehydrogenase (COG1960; EC 1.3.99.-): QP938_02130 (WIO74723.1, 389 aa), QP938_02390 (WIO74775.1, 393 aa), QP938_07055 (WIO73074.1, 594 aa), QP938_10965 (WIO73809.1, 385 aa), QP938_11490 (WIO73910.1, 385 aa)
- AcpP, Acyl carrier protein (COG0236): QP938_06120 (WIO75477.1, 78 aa)
Not found in this genome: FabI (COG0623)

Pathway or system: Fatty acids biosynthesis.
